D-alanine biosynthesis in Nocardia neocaledoniensis

Class: Amino-acid biosynthesis. Proteins placed by automatic annotation (unreviewed entries).

Sub-pathway: D-alanine from L-alanine
Step 1 of 1: alanine racemase (EC 5.1.1.1). Genes: DFR69_103215 (A0A317NQJ1)
  L-alanine = D-alanine [RHEA:20249]
